One subsystem of Gut microbiome atlas model msp_1130, a genome-scale metabolic model of unclassified Muribaculaceae (metagenomic species pangenome msp_1130): 11 reactions.
The model file names no subsystems; reactions are grouped by the subsystem or pathway that their identifiers have in BiGG, VMH, KEGG or MetaCyc, so a group may be only a fragment of its pathway.

reaction | equation | compartment | EC | gene rule | PMID
L-Glutamate:NADP+ oxidoreductase (deaminating) | NADPH + NH3 + 2-Oxoglutarate + H+ => H2O + NADP + L-Glutamate | cytosol | 1.4.1.3, 1.4.1.4 | - | -
L-Glutamate:ammonia ligase (ADP-forming) | ATP + NH3 + L-Glutamate => ADP + Phosphate + L-Glutamine + H+ | cytosol | 6.3.1.2 | - | -
L-Glutamate:NADP+ oxidoreductase (transaminating) | NADPH + 2-Oxoglutarate + L-Glutamine + H+ => NADP + 2 L-Glutamate | cytosol | 1.4.1.13 | - | -
L-Glutamate 1-carboxy-lyase | L-Glutamate + H+ => CO2 + GABA | cytosol | 4.1.1.15, 4.1.1.19 | - | -
4-Aminobutanoate:2-oxoglutarate aminotransferase | 2-Oxoglutarate + GABA <=> L-Glutamate + 4-Oxobutanoate | cytosol | 2.6.1.19 | - | -
L-Aspartate:2-oxoglutarate aminotransferase | 2-Oxoglutarate + L-Aspartate <=> L-Glutamate + Oxaloacetate | cytosol | 2.6.1.1 | - | -
L-Glutamine amidohydrolase | H2O + L-Glutamine => NH3 + L-Glutamate | cytosol | 3.5.1.2, 3.5.1.38, 6.3.5.5 | - | -
L-Alanine:NAD+ oxidoreductase (deaminating) | NADH + NH3 + Pyruvate + H+ => H2O + NAD + L-Alanine | cytosol | 1.4.1.1 | - | -
L-Asparagine amidohydrolase | H2O + L-Asparagine => NH3 + L-Aspartate | cytosol | 3.5.1.1, 3.5.1.38 | - | -
L-Aspartic acid:oxygen oxidoreductase (deaminating) | H2O + O2 + L-Aspartate => NH3 + H2O2 + Oxaloacetate | cytosol | 1.4.3.2, 1.4.3.16 | - | -
L-Citrulline:L-aspartate ligase (AMP-forming) | ATP + L-Aspartate + Citrulline <=> PPi + AMP + L-Argininosuccinate | cytosol | 6.3.4.5 | - | -

Subsystem: Alanine, aspartate and glutamate metabolism